ABC transporters - Xiphophorus maculatus (southern platyfish)
KEGG pathway xma02010
Organism: Xiphophorus maculatus (southern platyfish) (Eukaryotes > Animals > Fishes > other Teleostei)
The steps and any description are KEGG's general ones. This genome's genes are matched to them by orthology.
Class: Environmental Information Processing > Membrane transport

## Genes
* cftr (102231389): cystic fibrosis transmembrane conductance regulator [K05031; EC 5.6.1.6]
* abcc8 (102224164): ATP-binding cassette sub-family C member 8 isoform X5 [K05032]
* abcc9 (102234902): ATP-binding cassette sub-family C member 9-like [K05033]
* abca7 (102226743): ATP-binding cassette sub-family A member 1-like isoform X1 [K05641]
* 102233672: ATP-binding cassette sub-family A member 1-like isoform X1 [K05641]
* abca1b (102236954): ATP-binding cassette sub-family A member 1-like isoform X1 [K05641]
* 111610924: ATP-binding cassette sub-family A member 1-like isoform X1 [K05641]
* abca2 (102236716): ATP-binding cassette sub-family A member 2 isoform X1 [K05642]
* abca3b (102229001): ATP-binding cassette sub-family A member 3 [K05643]
* abca4a (102221241): retinal-specific ATP-binding cassette transporter-like isoform X1 [K05644]
* abca4b (102230195): retinal-specific ATP-binding cassette transporter-like isoform X1 [K05644]
* abca12 (102230977): ATP-binding cassette sub-family A member 12 [K05646]
* abca5 (102220090): ATP-binding cassette sub-family A member 5-like isoform X1 [K05648]
* tap1 (102217160): antigen peptide transporter 1 [K05653; EC 7.4.2.14]
* tap2a (102218472): antigen peptide transporter 2-like [K05654; EC 7.4.2.14]
* tap2t (102236923): antigen peptide transporter 2-like isoform X2 [K05654; EC 7.4.2.14]
* abcb8 (102218671): ATP-binding cassette sub-family B member 8, mitochondrial-like [K05655]
* abcb9 (102220015): ATP-binding cassette sub-family B member 9 [K05656]
* abcb10 (102231328): ATP-binding cassette sub-family B member 10, mitochondrial [K05657]
* abcb4 (102224768): multidrug resistance protein 1 [K05658; EC 7.6.2.2]
* abcb6a (102229711): ATP-binding cassette sub-family B member 6, mitochondrial [K05661]
* abcb7 (102218845): ATP-binding cassette sub-family B member 7, mitochondrial [K05662]
* abcb11a (102218885): bile salt export pump [K05664]
* abcb11b (102235587): bile salt export pump-like isoform X1 [K05664]
* abcc6a (102227239): multidrug resistance-associated protein 1-like [K05665; EC 7.6.2.3]
* abcc1 (102231469): multidrug resistance-associated protein 1-like [K05665; EC 7.6.2.3]
* abcc2 (102218606): canalicular multispecific organic anion transporter 1-like isoform X1 [K05666]
* 102219485: canalicular multispecific organic anion transporter 1-like isoform X1 [K05666]
* abcc3 (102231360): canalicular multispecific organic anion transporter 2 isoform X1 [K05667]
* wu:fb13g09 (102229795): multidrug resistance-associated protein 5-like [K05668]
* abcc5 (102233523): multidrug resistance-associated protein 5 [K05668]
* abcc12 (102217768): multidrug resistance-associated protein 9 [K05672]
* 102225148: multidrug resistance-associated protein 4-like isoform X1 [K05673]
* abcc4 (102234403): multidrug resistance-associated protein 4-like [K05673]
* 102236109: multidrug resistance-associated protein 4-like [K05673]
* abcc10 (102237400): multidrug resistance-associated protein 7 [K05674]
* abcd1 (102230288): ATP-binding cassette sub-family D member 1 isoform X1 [K05675; EC 7.6.2.4]
* 102234479: ATP-binding cassette sub-family D member 2-like [K05676; EC 7.6.2.4]
* abcd3a (102220476): ATP-binding cassette sub-family D member 3 [K05677; EC 7.6.2.4]
* abcd4 (102217923): ATP-binding cassette sub-family D member 4 isoform X1 [K05678; EC 7.6.2.8]
* abcg1 (102233780): ATP-binding cassette sub-family G member 1-like [K05679]
* abcg4a (102218329): ATP-binding cassette sub-family G member 4 [K05680]
* 102235069: ATP-binding cassette sub-family G member 4-like isoform X1 [K05680]
* abcg2a (102227205): ATP-binding cassette sub-family G member 2-like isoform X1 [K05681]
* abcg2b (102229443): ATP-binding cassette sub-family G member 2-like isoform X1 [K05681]
* abcg2d (102231925): ATP-binding cassette sub-family G member 2-like [K05681]
* abcg5 (102236414): ATP-binding cassette sub-family G member 5 [K05683]
* abcg8 (102236161): ATP-binding cassette sub-family G member 8 [K05684]
